Pathway: Histidine metabolism - Parasedimentitalea marina
KEGG pathway sedi00340
Organism: Parasedimentitalea marina (Prokaryotes > Bacteria > Alphaproteobacteria > Parasedimentitalea)
Projected from a reference pathway through KEGG orthologs, so not all of it need apply to this organism.
Class: Metabolism > Amino acid metabolism

[Histidine biosynthesis, PRPP => histidine (module M00026, complete in this genome)]
1. 5-Phospho-alpha-D-ribose 1-diphosphate <=> 1-(5-Phospho-D-ribosyl)-ATP. 1-(5-Phospho-D-ribosyl)-ATP + Diphosphate <=> ATP + 5-Phospho-alpha-D-ribose 1-diphosphate (R01071, EC 2.4.2.17). Catalysed by ATP phosphoribosyltransferase: EBB79_17280; ATP phosphoribosyltransferase regulatory subunit: EBB79_17285.
2. 1-(5-Phospho-D-ribosyl)-ATP => Phosphoribosyl-AMP. 1-(5-Phospho-D-ribosyl)-ATP + H2O <=> Phosphoribosyl-AMP + Diphosphate (R04035, EC 3.6.1.31). Catalysed by phosphoribosyl-ATP pyrophosphohydrolase: EBB79_05970.
3. Phosphoribosyl-AMP => 5-(5-Phospho-D-ribosylaminoformimino)-1-(5-phosphoribosyl)-imidazole-4-carboxamide. Phosphoribosyl-AMP + H2O <=> 5-(5-Phospho-D-ribosylaminoformimino)-1-(5-phosphoribosyl)-imidazole-4-carboxamide (R04037, EC 3.5.4.19). Catalysed by phosphoribosyl-AMP cyclohydrolase: hisI (EBB79_10905).
4. 5-(5-Phospho-D-ribosylaminoformimino)-1-(5-phosphoribosyl)-imidazole-4-carboxamide <=> N-(5'-Phospho-D-1'-ribulosylformimino)-5-amino-1-(5''-phospho-D-ribosyl)-4-imidazolecarboxamide (R04640, EC 5.3.1.16). Catalysed by phosphoribosylformimino-5-aminoimidazole carboxamide ribotide isomerase: hisA (EBB79_05995), EBB79_12255.
5. N-(5'-Phospho-D-1'-ribulosylformimino)-5-amino-1-(5''-phospho-D-ribosyl)-4-imidazolecarboxamide => D-erythro-1-(Imidazol-4-yl)glycerol 3-phosphate. N-(5'-Phospho-D-1'-ribulosylformimino)-5-amino-1-(5''-phospho-D-ribosyl)-4-imidazolecarboxamide + L-Glutamine <=> D-erythro-1-(Imidazol-4-yl)glycerol 3-phosphate + 1-(5'-Phosphoribosyl)-5-amino-4-imidazolecarboxamide + L-Glutamate (R04558, EC 4.3.2.10). Catalysed by imidazole glycerol-phosphate synthase subunit HisF: hisF (EBB79_05980); imidazole glycerol-phosphate synthase subunit HisH: hisH (EBB79_06025).
6. D-erythro-1-(Imidazol-4-yl)glycerol 3-phosphate => 3-(Imidazol-4-yl)-2-oxopropyl phosphate. D-erythro-1-(Imidazol-4-yl)glycerol 3-phosphate <=> 3-(Imidazol-4-yl)-2-oxopropyl phosphate + H2O (R03457, EC 4.2.1.19). Catalysed by imidazoleglycerol-phosphate dehydratase: hisB (EBB79_06040).
7. 3-(Imidazol-4-yl)-2-oxopropyl phosphate <=> L-Histidinol phosphate. L-Histidinol phosphate + 2-Oxoglutarate <=> 3-(Imidazol-4-yl)-2-oxopropyl phosphate + L-Glutamate (R03243, EC 2.6.1.9). Catalysed by histidinol-phosphate aminotransferase: EBB79_15500, EBB79_16340.
8. L-Histidinol phosphate => L-Histidinol. L-Histidinol phosphate + H2O <=> L-Histidinol + Orthophosphate (R03013, EC 3.1.3.15). Catalysed by histidinol-phosphatase: EBB79_05315.
9. L-Histidinol => L-Histidinal. L-Histidinol + NAD+ <=> L-Histidinal + NADH + H+ (R03012, EC 1.1.1.23). Catalysed by histidinol dehydrogenase: hisD (EBB79_02860).
10. L-Histidinal => L-Histidine. L-Histidinal + H2O + NAD+ <=> L-Histidine + NADH + H+ (R01163, EC 1.1.1.23). Catalysed by histidinol dehydrogenase: hisD.

[Histidine degradation, histidine => N-formiminoglutamate => glutamate (module M00045, partly present)]
1. L-Histidine => Urocanate. L-Histidine <=> Urocanate + Ammonia (R01168, EC 4.3.1.3). Catalysed by histidine ammonia-lyase: EBB79_09655, hutH (EBB79_23270).
2. Urocanate => 4-Imidazolone-5-propanoate. 4-Imidazolone-5-propanoate <=> Urocanate + H2O (R02914, EC 4.2.1.49). Catalysed by urocanate hydratase: EBB79_23280.
3. 4-Imidazolone-5-propanoate => N-Formimino-L-glutamate. 4-Imidazolone-5-propanoate + H2O <=> N-Formimino-L-glutamate (R02288, EC 3.5.2.7). Catalysed by imidazolonepropionase: EBB79_23265.
4. N-Formimino-L-glutamate => N-Formyl-L-glutamate. Reaction R02286. No gene is listed for this step.
5. N-Formyl-L-glutamate => L-Glutamate. N-Formyl-L-glutamate + H2O <=> Formate + L-Glutamate (R00525, EC 3.5.1.68). Catalysed by N-formylglutamate deformylase: hutG (EBB79_23275).

[Further reactions]
L-Glutamate + L-Cysteine => gamma-L-Glutamyl-L-cysteine. ATP + L-Glutamate + L-Cysteine <=> ADP + Orthophosphate + gamma-L-Glutamyl-L-cysteine (R00894, EC 6.3.2.2). Catalysed by glutamate---cysteine ligase: EBB79_01865.
L-Histidine => Hercynine. L-Histidine + 3 S-Adenosyl-L-methionine + H+ <=> Hercynine + 3 S-Adenosyl-L-homocysteine (R01169, EC 2.1.1.44). Catalysed by L-histidine Nalpha-methyltransferase: egtD (EBB79_05070).
Imidazole-4-acetaldehyde => Imidazole-4-acetate. Imidazole-4-acetaldehyde + NAD+ + H2O <=> Imidazole-4-acetate + NADH + H+ (R04065, EC 1.2.1.3). Catalysed by aldehyde dehydrogenase (NAD+): EBB79_00065, EBB79_11210, EBB79_19250, EBB79_19385.
N-Methylhistamine => Methylimidazole acetaldehyde. N-Methylhistamine + H2O + Oxygen <=> Methylimidazole acetaldehyde + Ammonia + Hydrogen peroxide (R04674, EC 1.4.3.4). Catalysed by monoamine oxidase: EBB79_02775.

[Modules complete in this genome]
Histidine biosynthesis, PRPP => histidine (M00026)
